NAD(+) biosynthesis in Parahoeflea halophila

Class: Cofactor biosynthesis. Proteins placed by automatic annotation (unreviewed entries).

Sub-pathway: iminoaspartate from L-aspartate (oxidase route)
Step 1 of 1: L-aspartate oxidase (EC 1.4.3.16). Genes: SAMN05877838_0603 (A0A286HM80)
  L-aspartate + O2 = iminosuccinate + H2O2 [RHEA:25876]

Sub-pathway: quinolinate from L-kynurenine
Step 2 of 3: kynureninase (EC 3.7.1.3). Genes: SAMN05877838_0426 (A0A286HLV3)
  3-hydroxy-L-kynurenine + H2O = 3-hydroxyanthranilate + L-alanine + H(+) [RHEA:25143]
  L-kynurenine + H2O = anthranilate + L-alanine + H(+) [RHEA:16813]

Sub-pathway: quinolinate from iminoaspartate
Step 1 of 1: quinolinate synthase (EC 2.5.1.72). Genes: nadA (SAMN05877838_0604, A0A286HM23)
  iminosuccinate + dihydroxyacetone phosphate = quinolinate + phosphate + 2 H2O + H(+) [RHEA:25888]

Sub-pathway: nicotinate D-ribonucleotide from quinolinate
Step 1 of 1: nicotinate-nucleotide diphosphorylase (carboxylating) (EC 2.4.2.19). Genes: SAMN05877838_0602 (A0A286HM73)
  nicotinate beta-D-ribonucleotide + CO2 + diphosphate = quinolinate + 5-phospho-alpha-D-ribose 1-diphosphate + 2 H(+) [RHEA:12733]

Sub-pathway: deamido-NAD(+) from nicotinate D-ribonucleotide
Step 1 of 1: nicotinate-nucleotide adenylyltransferase (EC 2.7.7.18). Genes: nadD (SAMN05877838_1650, A0A286I9H2)
  nicotinate beta-D-ribonucleotide + ATP + H(+) = deamido-NAD(+) + diphosphate [RHEA:22860]

Sub-pathway: NAD(+) from deamido-NAD(+) (L-Gln route)
Step 1 of 1: NAD(+) synthase (glutamine-hydrolyzing) (EC 6.3.5.1). Genes: nadE (SAMN05877838_0323, A0A286HMS7)
  deamido-NAD(+) + L-glutamine + ATP + H2O = L-glutamate + AMP + diphosphate + NAD(+) + H(+) [RHEA:24384]
